Biosynthesis of enediyne antibiotics - Streptomyces globisporus
KEGG pathway sgb01059
Organism: Streptomyces globisporus (Prokaryotes > Bacteria > Actinomycetota > Streptomyces)
The steps and any description are KEGG's general ones. This genome's genes are matched to them by orthology.
Class: Metabolism > Metabolism of terpenoids and polyketides

Enediyne natural products are potent antitumor antibiotics produced by a variety of Actinomycetes. Enediyne has a unique structure consisting of three building blocks: aromatic, sugar and enediyne core. The enediyne core contains two acetylenic groups conjugated to a double bond in a 9- or 10-membered ring, and it is synthesized by an iterative type I polyketide synthase and other tailoring proteins. The 10-membered enediyne such as calicheamicin also contains an allylic trisulfide group, which acts as a trigger for diradical formation. This diagram shows the biosynthesis of C-1027, maduropeptin, neocarzinostatin, kedarcidin and calicheamicin. Some aromatic moieties are synthesized via iterative type I polyketide synthases, and others are derived from chorismate and aromatic amino acids such as tyrosine and azatyrosine. Finally, the aromatic and sugar building blocks are attached to the enediyne core by acyltransferases, condensation enzymes and glucosyltransferases.

C-1027 benzoxazolinate moiety biosynthesis, chorismate => benzoxazolinyl-CoA (module M00826, complete in this genome)
(1) Chorismate => 2-Amino-2-deoxyisochorismate. 2-Amino-2-deoxyisochorismate + L-Glutamate <=> Chorismate + L-Glutamine (R08956, EC 2.6.1.86). Catalysed by 2-amino-4-deoxychorismate synthase: WQO_33800; 2-amino-4-deoxychorismate synthase, glutamine amidotransferase component: WQO_33795.
(2) 2-Amino-2-deoxyisochorismate => 3-(1-Carboxyvinyloxy)anthranilate. 2-Amino-2-deoxyisochorismate + FMN <=> 3-(1-Carboxyvinyloxy)anthranilate + Reduced FMN (R09559, EC 1.3.8.16). Catalysed by 2-amino-4-deoxychorismate dehydrogenase: WQO_33810.
(3) 3-(1-Carboxyvinyloxy)anthranilate <=> 3,4-Dihydro-2-methylene-3-oxo-2H-1,4-benzoxazine-5-carboxylate (R11362). Catalysed by benzoxazolinate moiety biosynthesis protein SgcD5: WQO_33805.
(4) 3,4-Dihydro-2-methylene-3-oxo-2H-1,4-benzoxazine-5-carboxylate <=> 3,4-Dihydro-7-hydroxy-2-methylene-3-oxo-2H-1,4-benzoxazine-5-carboxylate (R11363, EC 1.14.-.-). Catalysed by cytochrome P450 hydroxylase: WQO_33905.
(5) 3,4-Dihydro-7-hydroxy-2-methylene-3-oxo-2H-1,4-benzoxazine-5-carboxylate <=> 3,4-Dihydro-7-methoxy-2-methylene-3-oxo-2H-1,4-benzoxazine-5-carboxylic acid (R11364, EC 2.1.1.-). Catalysed by O-methyltransferase: WQO_33900.
(6) 3,4-Dihydro-7-methoxy-2-methylene-3-oxo-2H-1,4-benzoxazine-5-carboxylic acid <=> 3,4-Dihydro-7-methoxy-2-methylene-3-oxo-2H-1,4-benzoxazine-5-carbonyl-CoA (R11365). Catalysed by CoA-ligase: WQO_33845.

C-1027 beta-amino acid moiety biosynthesis, tyrosine => 3-chloro-4,5-dihydroxy-beta-phenylalanyl-PCP (module M00827, complete in this genome)
(1) L-Tyrosine <=> (S)-beta-Tyrosine (R11366, EC 5.4.3.6). Catalysed by MIO-dependent L-tyrosine 2,3-aminomutase: WQO_33885.
(2) (S)-beta-Tyrosine => (S)-beta-Tyrosyl-[pcp]. ATP + (S)-beta-Tyrosine + Peptidyl-carrier protein <=> AMP + Diphosphate + (S)-beta-Tyrosyl-[pcp] (R11367, EC 6.2.1.-). Catalysed by (S)-beta-tyrosine adenylation enzyme: WQO_33890.
(3) (S)-beta-Tyrosyl-[pcp] => (S)-3-Chloro-beta-tyrosyl-[pcp]. (S)-beta-Tyrosyl-[pcp] + FADH2 + Cl- + Oxygen + H+ <=> (S)-3-Chloro-beta-tyrosyl-[pcp] + FAD + 2 H2O (R11368, EC 1.14.19.-). Catalysed by FAD-dependent halogenase: WQO_33760; flavin reductase: WQO_33985.
(4) (S)-3-Chloro-beta-tyrosyl-[pcp] => (S)-3-Chloro-4,5-dihydroxy-beta-phenylalanyl-[pcp]. (S)-3-Chloro-beta-tyrosyl-[pcp] + FADH2 + Oxygen <=> (S)-3-Chloro-4,5-dihydroxy-beta-phenylalanyl-[pcp] + FAD + H2O (R10731, EC 1.14.14.15). Catalysed by two-component FAD-dependent monooxygenase: WQO_33855.

Further reactions
* 2-Hydroxy-5-methyl-1-naphthoate => 2,7-Dihydroxy-5-methyl-1-naphthoate. 2-Hydroxy-5-methyl-1-naphthoate + 2 Reduced ferredoxin + 2 H+ + Oxygen <=> 2,7-Dihydroxy-5-methyl-1-naphthoate + 2 Oxidized ferredoxin + H2O (R10796, EC 1.14.15.31). Catalysed by 2-hydroxy-5-methyl-1-naphthoate 7-hydroxylase: WQO_20200, WQO_30190.
* (R)-2-Aza-beta-tyrosyl-[pcp] => (R)-2-Aza-3-chloro-beta-tyrosyl-[pcp]. (R)-2-Aza-beta-tyrosyl-[pcp] + FADH2 + Cl- + Oxygen + H+ <=> (R)-2-Aza-3-chloro-beta-tyrosyl-[pcp] + FAD + 2 H2O (R11393, EC 1.14.19.-). Catalysed by FAD-dependent halogenase: WQO_33760; flavin reductase: WQO_33985.
* Malonyl-CoA => 3-Hydroxyhexadeca-4,6,8,10,12,14-hexaenoyl-[acp]. 8 Malonyl-CoA + 7 NADPH + 7 H+ + Acyl-carrier protein <=> 3-Hydroxyhexadeca-4,6,8,10,12,14-hexaenoyl-[acp] + 8 CoA + 8 CO2 + 6 H2O + 7 NADP+ (R11435). Catalysed by enediyne polyketide synthase: WQO_33990.
* 3-Hydroxyhexadeca-4,6,8,10,12,14-hexaenoyl-[acp] => 1,3,5,7,9,11,13-Pentadecaheptaene. 3-Hydroxyhexadeca-4,6,8,10,12,14-hexaenoyl-[acp] <=> 1,3,5,7,9,11,13-Pentadecaheptaene + CO2 + Acyl-carrier protein (R11436). Catalysed by enediyne core biosynthesis thioesterase: WQO_33955.
* NDP-2-amino-4-oxo-2,6-dideoxy-D-galactose <=> NDP-2-amino-2,6-dideoxy-D-galactose (R11433). Catalysed by NDP-hexose 4-ketoreductase: WQO_23755.

Other genes on the map
* WQO_21590: epoxide hydrolase [K21159]
* WQO_33790: epoxide hydrolase [K21159]
* WQO_34010: enediyne biosynthesis protein [K21160]
* WQO_34005: enediyne biosynthesis protein [K21161]
* WQO_34000: RNA-binding protein [K21162]
* WQO_33995: enediyne biosynthesis protein [K21163]
* WQO_33980: cytochrome P450 [K21164]
* WQO_33965: regulator [K21165]
* WQO_33960: glucose-methanol-choline oxidoreductase [K21166]
* WQO_33950: wyosine base formation domain-containing protein [K21167]
* WQO_33815: hypothetical protein [K21180]
* WQO_33880: phosphopantetheine-binding protein [K21183]
* WQO_33875: hypothetical protein [K21186]
* WQO_33830: hypothetical protein [K21187; EC 2.4.1.-]

Compounds on the reference map, across all species
L-Tyrosine; Malonyl-CoA; Chorismate; D-Mannose 1-phosphate; 6-Methylsalicylate; C-1027 Chromophore; Aromatized C-1027 chromophore; dTDP-4-dimethylamino-4,6-dideoxy-5-C-methyl-D-allose; 3,4-Dihydro-7-methoxy-2-methylene-3-oxo-2H-1,4-benzoxazine-5-carbonyl-CoA; (S)-3-Chloro-4,5-dihydroxy-beta-phenylalanyl-[pcp]; 3,4-Dihydro-7-methoxy-2-methylene-3-oxo-2H-1,4-benzoxazine-5-carboxylic acid; Calicheamicin gamma(1)I; Neocarzinostatin chromophore; 2-Amino-2-deoxyisochorismate; 3-(1-Carboxyvinyloxy)anthranilate; (S)-3-Chloro-beta-tyrosyl-[pcp]; 2-Hydroxy-7-methoxy-5-methyl-1-naphthoate; 2-Hydroxy-7-methoxy-5-methyl-1-naphthoyl-CoA; 2-Hydroxy-5-methyl-1-naphthoate; 2,7-Dihydroxy-5-methyl-1-naphthoate; Maduropeptin chromophore; Kedarcidin chromophore; 3,4-Dihydro-2-methylene-3-oxo-2H-1,4-benzoxazine-5-carboxylate; 3,4-Dihydro-7-hydroxy-2-methylene-3-oxo-2H-1,4-benzoxazine-5-carboxylate; (S)-beta-Tyrosine; (S)-beta-Tyrosyl-[pcp]; 3-(4-Hydroxyphenyl)-3-oxopropanoyl-[pcp]; 6-Methylsalicylyl-CoA; 3,6-Dimethylsalicylyl-CoA; NDP-D-mannose; NDP-4-oxo-6-deoxy-D-mannose; NDP-2,6-dideoxy-D-glycero-hex-2-enos-4-ulose; NDP-2-amino-4-oxo-2,6-dideoxy-D-galactose; NDP-2-amino-2,6-dideoxy-D-galactose; NDP-2-methylamino-2,6-dideoxy-D-galactose; 3,6,8-Trihydroxy-2-naphthoate; 3,6,7,8-Tetrahydroxy-2-naphthoate; 3-Hydroxy-6,7,8-trimethoxy-2-naphthoate; 3-Hydroxy-7,8-dimethoxy-6-isopropoxy-2-naphthoate; 3-Hydroxy-7,8-dimethoxy-6-isopropoxy-2-naphthoyl-CoA; Azatyrosine; (R)-2-Aza-beta-tyrosine; (R)-2-Aza-beta-tyrosyl-[pcp]; (R)-2-Aza-3-chloro-beta-tyrosyl-[pcp]; Calicheamicinone; Calicheamicin T0; 4-Deoxy-4-thio-alpha-D-digitoxosyl-calicheamicin T0; Calicheamicin PsAg; Calicheamicin alpha1(I); Calicheamicin alpha3(I); Orsellinate-[acp]; 2-Methoxyorsellinate-[acp]; 5-Iodo-2-methoxyorsellinate-[acp]; 3-Hydroxy-5-iodo-2-methoxyorsellinate-[acp]; 5-Iodo-2,3-dimethoxyorsellinate-[acp]; dTDP-4-hydroxyamino-4,6-dideoxy-alpha-D-glucose; dTDP-4-deoxy-4-thio-alpha-D-digitoxose; dTDP-3-O-methyl-beta-L-rhamnose; dTDP-4-ethylamino-3-O-methyl-2,4-dideoxy-L-threo-pentopyranose; 3-Hydroxyhexadeca-4,6,8,10,12,14-hexaenoyl-[acp]; 1,3,5,7,9,11,13-Pentadecaheptaene; 3-(2-Chloro-3-hydroxy-4-methoxyphenyl)-3-hydroxypropanoyl-[pcp]; dTDP-madurosamine

Modules complete in this genome
* 9-membered enediyne core biosynthesis, malonyl-CoA => 3-hydroxyhexadeca-4,6,8,10,12,14-hexaenoyl-ACP => 9-membered enediyne core (M00824)
* C-1027 beta-amino acid moiety biosynthesis, tyrosine => 3-chloro-4,5-dihydroxy-beta-phenylalanyl-PCP (M00827)
* C-1027 benzoxazolinate moiety biosynthesis, chorismate => benzoxazolinyl-CoA (M00826)

Related pathways
* Phenylalanine, tyrosine and tryptophan biosynthesis; Polyketide sugar unit biosynthesis; Pyruvate metabolism
